L-histidine biosynthesis in Pseudooceanicola pacificus

Class: Amino-acid biosynthesis. Proteins placed by automatic annotation (unreviewed entries).

Sub-pathway: L-histidine from 5-phospho-alpha-D-ribose 1-diphosphate
Step 1 of 9: ATP phosphoribosyltransferase (EC 2.4.2.17). Genes: GLS40_17500 (A0A844WEK6)
  1-(5-phospho-beta-D-ribosyl)-ATP + diphosphate = 5-phospho-alpha-D-ribose 1-diphosphate + ATP [RHEA:18473]
Step 2 of 9: phosphoribosyl-ATP diphosphatase (EC 3.6.1.31). Genes: hisE (GLS40_06000, A0A844WAC4)
  1-(5-phospho-beta-D-ribosyl)-ATP + H2O = 1-(5-phospho-beta-D-ribosyl)-5'-AMP + diphosphate + H(+) [RHEA:22828]
Step 3 of 9: phosphoribosyl-AMP cyclohydrolase (EC 3.5.4.19); phosphoribosyl-ATP diphosphatase (EC 3.6.1.31). Genes: hisI (GLS40_12475, A0A844W4T0)
  1-(5-phospho-beta-D-ribosyl)-5'-AMP + H2O = 1-(5-phospho-beta-D-ribosyl)-5-[(5-phospho-beta-D-ribosylamino)methylideneamino]imidazole-4-carboxamide [RHEA:20049]
  1-(5-phospho-beta-D-ribosyl)-ATP + H2O = 1-(5-phospho-beta-D-ribosyl)-5'-AMP + diphosphate + H(+) [RHEA:22828]
Step 4 of 9: 1-(5-phosphoribosyl)-5-[(5-phosphoribosylamino)methylideneamino]imidazole-4-carboxamide isomerase (EC 5.3.1.16). Genes: hisA (GLS40_06010, A0A844WD38)
  1-(5-phospho-beta-D-ribosyl)-5-[(5-phospho-beta-D-ribosylamino)methylideneamino]imidazole-4-carboxamide = 5-[(5-phospho-1-deoxy-D-ribulos-1-ylimino)methylamino]-1-(5-phospho-beta-D-ribosyl)imidazole-4-carboxamide [RHEA:15469]
Step 5 of 9: imidazole glycerol-phosphate synthase (EC 4.3.2.10). Genes: hisF (GLS40_06005, A0A844WEP6)
  5-[(5-phospho-1-deoxy-D-ribulos-1-ylimino)methylamino]-1-(5-phospho-beta-D-ribosyl)imidazole-4-carboxamide + L-glutamine = D-erythro-1-(imidazol-4-yl)glycerol 3-phosphate + 5-amino-1-(5-phospho-beta-D-ribosyl)imidazole-4-carboxamide + L-glutamate + H(+) [RHEA:24793]
Step 5 of 9: imidazole glycerol-phosphate synthase (EC 4.3.2.10); glutaminase (EC 3.5.1.2). Genes: hisH (GLS40_06020, A0A844WBY0)
  5-[(5-phospho-1-deoxy-D-ribulos-1-ylimino)methylamino]-1-(5-phospho-beta-D-ribosyl)imidazole-4-carboxamide + L-glutamine = D-erythro-1-(imidazol-4-yl)glycerol 3-phosphate + 5-amino-1-(5-phospho-beta-D-ribosyl)imidazole-4-carboxamide + L-glutamate + H(+) [RHEA:24793]
  L-glutamine + H2O = L-glutamate + NH4(+) [RHEA:15889]
Step 6 of 9: imidazoleglycerol-phosphate dehydratase (EC 4.2.1.19). Genes: hisB (GLS40_06025, A0A844W9M7)
  D-erythro-1-(imidazol-4-yl)glycerol 3-phosphate = 3-(imidazol-4-yl)-2-oxopropyl phosphate + H2O [RHEA:11040]
